Pathway: Citrate cycle (TCA cycle) - Plasmodium vivax
KEGG pathway pvx00020
Organism: Plasmodium vivax (Eukaryotes > Protists > Alveolates > Apicomplexans)
Genes are placed on KEGG's reference pathway by orthology. The organism may not use every step.
Class: Metabolism > Carbohydrate metabolism

Citrate cycle, first carbon oxidation, oxaloacetate => 2-oxoglutarate (module M00010, complete in this genome):
1. Oxaloacetate + Acetyl-CoA <=> Citrate. Citrate + CoA <=> Acetyl-CoA + H2O + Oxaloacetate (R00351, EC 2.3.3.1). Catalysed by citrate synthase: PVX_111595, PVX_224290, PVX_210290, PVX_223290, PVX_225290, PVX_226290, PVX_211290, PVX_228290.
2. Citrate <=> Isocitrate. Citrate <=> cis-Aconitate + H2O (R01325, EC 4.2.1.3). Catalysed by aconitate hydratase: PVX_083005. Then: Isocitrate <=> cis-Aconitate + H2O (R01900, EC 4.2.1.3). Catalysed by aconitate hydratase: PVX_083005. Alternatively: Citrate <=> Isocitrate (R01324, EC 4.2.1.3). Catalysed by aconitate hydratase: PVX_083005.
3. Isocitrate => 2-Oxoglutarate. Isocitrate + NADP+ <=> Oxalosuccinate + NADPH + H+ (R01899, EC 1.1.1.42). Catalysed by isocitrate dehydrogenase: PVX_083185. Then: Oxalosuccinate <=> 2-Oxoglutarate + CO2 (R00268, EC 1.1.1.42). Catalysed by isocitrate dehydrogenase: PVX_083185. Alternatively: Isocitrate + NADP+ <=> 2-Oxoglutarate + CO2 + NADPH + H+ (R00267, EC 1.1.1.42). Catalysed by isocitrate dehydrogenase: PVX_083185.

Pyruvate oxidation, pyruvate => acetyl-CoA (module M00307, complete in this genome):
1. Pyruvate + Thiamin diphosphate => 2-(alpha-Hydroxyethyl)thiamine diphosphate. Pyruvate + Thiamin diphosphate <=> 2-(alpha-Hydroxyethyl)thiamine diphosphate + CO2 (R00014, EC 1.2.4.1). Catalysed by pyruvate dehydrogenase E1 component subunit alpha: PVX_091840; pyruvate dehydrogenase E1 component subunit beta: PVX_118170.
2. 2-(alpha-Hydroxyethyl)thiamine diphosphate + Enzyme N6-(lipoyl)lysine <=> [Dihydrolipoyllysine-residue acetyltransferase] S-acetyldihydrolipoyllysine + Thiamin diphosphate (R03270, EC 1.2.4.1). Catalysed by pyruvate dehydrogenase E1 component subunit alpha: PVX_091840; pyruvate dehydrogenase E1 component subunit beta: PVX_118170.
3. [Dihydrolipoyllysine-residue acetyltransferase] S-acetyldihydrolipoyllysine <=> Acetyl-CoA + Enzyme N6-(dihydrolipoyl)lysine. Acetyl-CoA + Enzyme N6-(dihydrolipoyl)lysine <=> CoA + [Dihydrolipoyllysine-residue acetyltransferase] S-acetyldihydrolipoyllysine (R02569, EC 2.3.1.12). Catalysed by pyruvate dehydrogenase E2 component (dihydrolipoyllysine-residue acetyltransferase): PVX_001900.
  Alternative to steps 1-3: Pyruvate => Acetyl-CoA. Pyruvate + CoA + NAD+ <=> Acetyl-CoA + CO2 + NADH + H+ (R00209, EC 1.2.1.104). Catalysed by pyruvate dehydrogenase E1 component subunit alpha: PVX_091840; pyruvate dehydrogenase E1 component subunit beta: PVX_118170; dihydrolipoyl dehydrogenase: PVX_100555, PVX_089610; pyruvate dehydrogenase E2 component (dihydrolipoyllysine-residue acetyltransferase): PVX_001900.
4. Enzyme N6-(dihydrolipoyl)lysine <=> Enzyme N6-(lipoyl)lysine. Enzyme N6-(dihydrolipoyl)lysine + NAD+ <=> Enzyme N6-(lipoyl)lysine + NADH + H+ (R07618, EC 1.8.1.4). Catalysed by dihydrolipoyl dehydrogenase: PVX_100555, PVX_089610.

Citrate cycle (TCA cycle, Krebs cycle) (module M00009, partly present):
1. Acetyl-CoA + Oxaloacetate <=> Citrate. Reaction R00351 (PVX_111595, PVX_224290, PVX_210290, PVX_223290, PVX_225290, PVX_226290, PVX_211290, PVX_228290), as in step 1 of module M00010.
2. Citrate <=> Isocitrate. Reaction R01325 (PVX_083005), as in step 2 of module M00010. Then: Reaction R01900 (PVX_083005), as in step 2 of module M00010. Alternatively: Reaction R01324 (PVX_083005), as in step 2 of module M00010.
3. Isocitrate => 2-Oxoglutarate. Reaction R01899 (PVX_083185), as in step 3 of module M00010. Then: Reaction R00268 (PVX_083185), as in step 3 of module M00010. Alternatively: Reaction R00267 (PVX_083185), as in step 3 of module M00010.
4. 2-Oxoglutarate + Enzyme N6-(lipoyl)lysine => [Dihydrolipoyllysine-residue succinyltransferase] S-succinyldihydrolipoyllysine. 2-Oxoglutarate + Thiamin diphosphate <=> 3-Carboxy-1-hydroxypropyl-ThPP + CO2 (R00621, EC 1.2.4.2). Catalysed by 2-oxoglutarate dehydrogenase E1 component: PVX_089325. Then: 3-Carboxy-1-hydroxypropyl-ThPP + Enzyme N6-(lipoyl)lysine <=> [Dihydrolipoyllysine-residue succinyltransferase] S-succinyldihydrolipoyllysine + Thiamin diphosphate (R03316, EC 1.2.4.2). Catalysed by 2-oxoglutarate dehydrogenase E1 component: PVX_089325. Alternatively: 2-Oxoglutarate + Enzyme N6-(lipoyl)lysine <=> [Dihydrolipoyllysine-residue succinyltransferase] S-succinyldihydrolipoyllysine + CO2 (R01700, EC 1.2.4.2). Catalysed by 2-oxoglutarate dehydrogenase E1 component: PVX_089325.
5. [Dihydrolipoyllysine-residue succinyltransferase] S-succinyldihydrolipoyllysine <=> Succinyl-CoA + Enzyme N6-(dihydrolipoyl)lysine. Succinyl-CoA + Enzyme N6-(dihydrolipoyl)lysine <=> CoA + [Dihydrolipoyllysine-residue succinyltransferase] S-succinyldihydrolipoyllysine (R02570, EC 2.3.1.61). Catalysed by 2-oxoglutarate dehydrogenase E2 component (dihydrolipoamide succinyltransferase): PVX_122850.
6. Enzyme N6-(dihydrolipoyl)lysine <=> Enzyme N6-(lipoyl)lysine. Reaction R07618 (PVX_100555, PVX_089610), as in step 4 of module M00307.
7. Succinyl-CoA <=> Succinate. GTP + Succinate + CoA <=> GDP + Orthophosphate + Succinyl-CoA (R00432, EC 6.2.1.4). Catalysed by succinyl-CoA synthetase alpha subunit: PVX_091100; succinyl-CoA synthetase beta subunit: PVX_084960. Alternatively: ITP + Succinate + CoA <=> IDP + Orthophosphate + Succinyl-CoA (R00727, EC 6.2.1.4). Catalysed by succinyl-CoA synthetase alpha subunit: PVX_091100; succinyl-CoA synthetase beta subunit: PVX_084960.
8. Succinate <=> Fumarate. Quinone + Succinate <=> Hydroquinone + Fumarate (R02164, EC 1.3.5.1). Catalysed by succinate dehydrogenase (ubiquinone) flavoprotein subunit: PVX_111005; succinate dehydrogenase (ubiquinone) iron-sulfur subunit: PVX_123345.
9. Fumarate <=> (S)-Malate. (S)-Malate <=> Fumarate + H2O (R01082, EC 4.2.1.2). Catalysed by fumarate hydratase, class I: PVX_099805.
10. (S)-Malate => Oxaloacetate. (S)-Malate + Quinone <=> Oxaloacetate + Hydroquinone (R00361, EC 1.1.5.4). Catalysed by malate dehydrogenase (quinone): PVX_113980.

Further reactions:
  Oxaloacetate => Phosphoenolpyruvate. ATP + Oxaloacetate <=> ADP + Phosphoenolpyruvate + CO2 (R00341, EC 4.1.1.49). Catalysed by phosphoenolpyruvate carboxykinase (ATP): PVX_083035.

Modules complete in this genome:
  Citrate cycle, first carbon oxidation, oxaloacetate => 2-oxoglutarate (M00010)
  Pyruvate oxidation, pyruvate => acetyl-CoA (M00307)
